Organism: Trichoderma asperellum CBS 433.97. Proteins placed by automatic annotation (unreviewed entries).

Sub-pathway: AMP from adenine
Step 1 of 1: adenine phosphoribosyltransferase (EC 2.4.2.7). Genes: M441DRAFT_141086 (A0A2T3Z6Q2)
  AMP + diphosphate = 5-phospho-alpha-D-ribose 1-diphosphate + adenine [RHEA:16609]

Sub-pathway: AMP from adenosine
Step 1 of 1: adenosine kinase (EC 2.7.1.20). Genes: M441DRAFT_56334 (A0A2T3ZER6)
  adenosine + ATP = AMP + ADP + H(+) [RHEA:20824]

Pathway: AMP biosynthesis via salvage pathway (purine metabolism) in Trichoderma asperellum CBS 433.97.
